Pathway: Nitrotoluene degradation - Iodobacter ciconiae
KEGG pathway iod00633
Organism: Iodobacter ciconiae (Prokaryotes > Bacteria > Betaproteobacteria > Iodobacter)
Genes are placed on KEGG's reference pathway by orthology. The organism may not use every step.
Class: Metabolism > Xenobiotics biodegradation and metabolism

## Reactions
- Trinitrotoluene => 4-Hydroxylamino-2,6-dinitrotoluene. Trinitrotoluene + 2 NADPH + 2 H+ <=> 4-Hydroxylamino-2,6-dinitrotoluene + 2 NADP+ + H2O (R08014, EC 1.-.-.-). Catalysed by N-ethylmaleimide reductase: EJO50_11730, EJO50_14460.
- Trinitrotoluene => 4-Hydroxylamino-2,6-dinitrotoluene. Trinitrotoluene + 2 NADH + 2 H+ <=> 4-Hydroxylamino-2,6-dinitrotoluene + 2 NAD+ + H2O (R08017, EC 1.-.-.-). Catalysed by N-ethylmaleimide reductase: EJO50_11730, EJO50_14460.
- Trinitrotoluene => 2-Hydroxylamino-4,6-dinitrotoluene. Trinitrotoluene + 2 NADH + 2 H+ <=> 2-Hydroxylamino-4,6-dinitrotoluene + 2 NAD+ + H2O (R08042, EC 1.-.-.-). Catalysed by N-ethylmaleimide reductase: EJO50_11730, EJO50_14460.
